A KEGG organism pathway
Organism: Corynebacterium heidelbergense (Prokaryotes > Bacteria > Actinomycetota > Corynebacterium)
The steps and any description are KEGG's general ones. This genome's genes are matched to them by orthology.

Reactions
* Daidzin => Daidzein. Daidzin + H2O <=> Daidzein + beta-D-Glucose (R13051, EC 3.2.1.21). Catalysed by beta-glucosidase: bglA (CHEID_09310).
* Genistin => Genistein. Genistin + H2O <=> Genistein + beta-D-Glucose (R13052, EC 3.2.1.21). Catalysed by beta-glucosidase: bglA.
* Isoquercitrin => Quercetin. Isoquercitrin + H2O <=> Quercetin + beta-D-Glucose (R13065, EC 3.2.1.21). Catalysed by beta-glucosidase: bglA.
* Naringenin 7-O-beta-D-glucoside => Naringenin. Naringenin 7-O-beta-D-glucoside + H2O <=> Naringenin + beta-D-Glucose (R13081, EC 3.2.1.21). Catalysed by beta-glucosidase: bglA.

This pathway is Degradation of flavonoids - Corynebacterium heidelbergense.
KEGG pathway chei00946
Class: Metabolism > Biosynthesis of other secondary metabolites
